One subsystem of EMBL GEMs Arcticibacter svalbardensis MN12 7, a genome-scale metabolic model of Arcticibacter svalbardensis MN12 7: 10 reactions and 8 genes.
The model file names no subsystems; reactions are grouped by the subsystem or pathway that their identifiers have in BiGG, VMH, KEGG or MetaCyc, so a group may be only a fragment of its pathway.

1. Alkaline phosphatase  Dihydroneopterin, EC 3.1.3.1
   2-Amino-4-hydroxy-6-(erythro-1,2,3-trihydroxypropyl)dihydropteridine triphosphate + 3 H2O -> Dihydroneopterin + 2 H+ + 3 Phosphate  (cytosol)
   Genes: WP_040300121.1

2. Glycolaldehyde dehydrogenase, EC 1.2.1.21
   Glycolaldehyde + H2O + NAD+ -> Glycolate + 2 H+ + NADH  (cytosol)

3. 2-amino-4-hydroxy-6-hydroxymethyldihydropteridine diphosphokinase
   ATP + 2 Amino 4 hydroxy 6 hydroxymethyl 7 8 dihydropteridine -> AMP + H+ + 2 Amino 4 hydroxy 6 hydroxymethyl 7 8 dihydropteridine diphosphate  (cytosol)
   Genes: WP_040299587.1

4. Dihydropteroate synthase, EC 2.5.1.15
   4-Aminobenzoate + 2 Amino 4 hydroxy 6 hydroxymethyl 7 8 dihydropteridine diphosphate -> Dihydropteroate + Diphosphate  (cytosol)
   Genes: WP_016194615.1

5. Methylenetetrahydrofolate dehydrogenase (NADP), EC 1.5.1.5
   5,10-Methylenetetrahydrofolate + NADP+ <-> 5,10-Methenyltetrahydrofolate + NADPH  (cytosol)
   Genes: WP_016194632.1

6. Methenyltetrahydrofolate cyclohydrolase, EC 3.5.4.9
   H2O + 5,10-Methenyltetrahydrofolate <-> 10-Formyltetrahydrofolate + H+  (cytosol)
   Genes: WP_016194632.1

7. Formyltetrahydrofolate deformylase, EC 3.5.1.10
   10-Formyltetrahydrofolate + H2O -> Formate + H+ + 5,6,7,8-Tetrahydrofolate  (cytosol)
   Genes: WP_040299171.1

8. Tetrahydrofolate aminomethyltransferase, EC 2.1.2.10
   H2O + 5,10-Methenyltetrahydrofolate -> 5-Formyltetrahydrofolate + H+  (cytosol)
   Genes: WP_016195040.1

9. Aminomethyltransferase, EC 2.1.2.10
   5-Formyltetrahydrofolate + H+ -> H2O + 5,10-Methenyltetrahydrofolate  (cytosol)
   Genes: WP_016195652.1

10. 5 10 methylenetetrahydrofolatereductase  NADPH, EC 1.5.1.20
   2 H+ + 5,10-Methylenetetrahydrofolate + NADPH -> 5-Methyltetrahydrofolate + NADP+  (cytosol)
   Genes: WP_016195022.1

Genes: WP_040300121.1, WP_016194615.1, WP_016195652.1, WP_040299171.1, WP_040299587.1, WP_016194632.1, WP_016195022.1, WP_016195040.1

Subsystem: Folate Metabolism